Organism: Trifolium pratense
Source: MapMan bin assignment (PLAZA 5.0)

Genes assigned to this bin (3):
- TPR.G20529
- TPR.G24508
- TPR.G26900

MapMan bin: Phytohormone action > auxin > conjugation and degradation > indole-3-acetic acid-amido synthetase
Identifier: 11.2.3.1
Parent bin: Phytohormone action > auxin > conjugation and degradation
